Pyrimidine metabolism - Paracoccus seriniphilus
KEGG pathway psew00240
Organism: Paracoccus seriniphilus (Prokaryotes > Bacteria > Alphaproteobacteria > Paracoccus)
Genes are placed on KEGG's reference pathway by orthology. The organism may not use every step.
Class: Metabolism > Nucleotide metabolism

Pyrimidine degradation, uracil => beta-alanine, thymine => 3-aminoisobutanoate (module M00046, complete in this genome)
1) Uracil <=> 5,6-Dihydrouracil. 5,6-Dihydrouracil + NAD+ <=> Uracil + NADH + H+ (R00977, EC 1.3.1.1). Catalysed by dihydropyrimidine dehydrogenase (NAD+) subunit PreT: JHW44_06045; dihydropyrimidine dehydrogenase (NAD+) subunit PreA: preA (JHW44_06040).
2) 5,6-Dihydrouracil <=> 3-Ureidopropionate. 5,6-Dihydrouracil + H2O <=> 3-Ureidopropionate (R02269, EC 3.5.2.2). Catalysed by dihydropyrimidinase: hydA (JHW44_05775).
3) 3-Ureidopropionate => beta-Alanine. 3-Ureidopropionate + H2O <=> beta-Alanine + CO2 + Ammonia (R00905, EC 3.5.1.6). Catalysed by beta-ureidopropionase / N-carbamoyl-L-amino-acid hydrolase: JHW44_05780.
4) New starting compound: Thymine <=> (R)-5,6-Dihydrothymine. (R)-5,6-Dihydrothymine + NAD+ <=> Thymine + NADH + H+ (R11026, EC 1.3.1.1). Catalysed by dihydropyrimidine dehydrogenase (NAD+) subunit PreT: JHW44_06045; dihydropyrimidine dehydrogenase (NAD+) subunit PreA: preA.
5) (R)-5,6-Dihydrothymine <=> (R)-3-Ureidoisobutyrate. (R)-5,6-Dihydrothymine + H2O <=> (R)-3-Ureidoisobutyrate (R03055, EC 3.5.2.2). Catalysed by dihydropyrimidinase: hydA.
6) (R)-3-Ureidoisobutyrate => (R)-3-Amino-2-methylpropanoate. (R)-3-Ureidoisobutyrate + H2O <=> (R)-3-Amino-2-methylpropanoate + CO2 + Ammonia (R04666, EC 3.5.1.6). Catalysed by beta-ureidopropionase / N-carbamoyl-L-amino-acid hydrolase: JHW44_05780.

Pyrimidine deoxyribonucleotide biosynthesis, UDP => dTTP (module M00938, complete in this genome)
1) UDP => dUDP. dUDP + Thioredoxin disulfide + H2O <=> Thioredoxin + UDP (R02018, EC 1.17.4.1). Catalysed by ribonucleoside-diphosphate reductase alpha chain: nrdE (JHW44_16525), JHW44_19685; ribonucleoside-diphosphate reductase beta chain: nrdF (JHW44_16520).
2) dUDP <=> dUTP. ATP + dUDP <=> ADP + dUTP (R02331, EC 2.7.4.6). Catalysed by nucleoside-diphosphate kinase: ndk (JHW44_11970).
3) dUTP => dUMP. dUTP + H2O <=> dUMP + Diphosphate (R02100, EC 3.6.1.23). Catalysed by dUTP diphosphatase: dut (JHW44_05265).
4) dUMP => dTMP. dUMP + 5,10-Methylenetetrahydrofolate <=> Dihydrofolate + dTMP (R02101, EC 2.1.1.45). Catalysed by thymidylate synthase: JHW44_01865.
5) dTMP => dTDP. ATP + dTMP <=> ADP + dTDP (R02094, EC 2.7.4.9). Catalysed by dTMP kinase: tmk (JHW44_06590).
6) dTDP <=> dTTP. ATP + dTDP <=> ADP + dTTP (R02093, EC 2.7.4.6). Catalysed by nucleoside-diphosphate kinase: ndk.

Pyrimidine ribonucleotide biosynthesis, UMP => UDP/UTP,CDP/CTP (module M00052, complete in this genome)
1) UMP <=> UDP. ATP + UMP <=> ADP + UDP (R00158, EC 2.7.4.22). Catalysed by uridylate kinase: JHW44_07865.
2) UDP <=> UTP. ATP + UDP <=> ADP + UTP (R00156, EC 2.7.4.6). Catalysed by nucleoside-diphosphate kinase: ndk.
3) UTP => CTP. ATP + UTP + Ammonia <=> ADP + Orthophosphate + CTP (R00571, EC 6.3.4.2). Catalysed by CTP synthase: JHW44_11610. Alternatively: ATP + UTP + L-Glutamine + H2O <=> ADP + Orthophosphate + CTP + L-Glutamate (R00573, EC 6.3.4.2). Catalysed by CTP synthase: JHW44_11610.
4) CTP <=> CDP. ATP + CDP <=> ADP + CTP (R00570, EC 2.7.4.6). Catalysed by nucleoside-diphosphate kinase: ndk.

Deoxyribonucleotide biosynthesis, ADP/GDP/CDP/UDP => dATP/dGTP/dCTP/dUTP (module M00053, complete in this genome)
1) ADP => dADP. dADP + Thioredoxin disulfide + H2O <=> Thioredoxin + ADP (R02017, EC 1.17.4.1). Catalysed by ribonucleoside-diphosphate reductase alpha chain: nrdE, JHW44_19685; ribonucleoside-diphosphate reductase beta chain: nrdF.
2) dADP => dATP. ATP + dADP <=> ADP + dATP (R01137, EC 2.7.4.6). Catalysed by nucleoside-diphosphate kinase: ndk.
3) New starting compound: GDP => dGDP. dGDP + Thioredoxin disulfide + H2O <=> GDP + Thioredoxin (R02019, EC 1.17.4.1). Catalysed by ribonucleoside-diphosphate reductase alpha chain: nrdE, JHW44_19685; ribonucleoside-diphosphate reductase beta chain: nrdF.
4) dGDP => dGTP. ATP + dGDP <=> ADP + dGTP (R01857, EC 2.7.4.6). Catalysed by nucleoside-diphosphate kinase: ndk.
5) New starting compound: CDP => dCDP. dCDP + Thioredoxin disulfide + H2O <=> Thioredoxin + CDP (R02024, EC 1.17.4.1). Catalysed by ribonucleoside-diphosphate reductase alpha chain: nrdE, JHW44_19685; ribonucleoside-diphosphate reductase beta chain: nrdF.
6) dCDP <=> dCTP. ATP + dCDP <=> ADP + dCTP (R02326, EC 2.7.4.6). Catalysed by nucleoside-diphosphate kinase: ndk.
7) New starting compound: UDP => dUDP. Reaction R02018 (nrdE, JHW44_19685, nrdF), as in step 1 of module M00938.
8) dUDP <=> dUTP. Reaction R02331 (ndk), as in step 2 of module M00938.

De novo pyrimidine biosynthesis, glutamine (+ PRPP) => UMP (module M00051, partly present)
1) L-Glutamine => Carbamoyl phosphate. 2 ATP + L-Glutamine + HCO3- + H2O <=> 2 ADP + Orthophosphate + L-Glutamate + Carbamoyl phosphate (R00575, EC 6.3.5.5). Catalysed by carbamoyl-phosphate synthase large subunit: carB (JHW44_01475); carbamoyl-phosphate synthase small subunit: carA (JHW44_04460).
2) Carbamoyl phosphate => N-Carbamoyl-L-aspartate. Carbamoyl phosphate + L-Aspartate <=> Orthophosphate + N-Carbamoyl-L-aspartate (R01397, EC 2.1.3.2). Catalysed by aspartate carbamoyltransferase catalytic subunit: JHW44_12340.
3) N-Carbamoyl-L-aspartate <=> (S)-Dihydroorotate. (S)-Dihydroorotate + H2O <=> N-Carbamoyl-L-aspartate (R01993, EC 3.5.2.3). Catalysed by dihydroorotase: pyrC (JHW44_10805), pyrC (JHW44_12345).
4) (S)-Dihydroorotate <=> Orotate. (S)-Dihydroorotate + Quinone <=> Orotate + Hydroquinone (R01868, EC 1.3.5.2). Catalysed by dihydroorotate dehydrogenase: JHW44_04920.
5) Orotate + 5-Phospho-alpha-D-ribose 1-diphosphate <=> Orotidine 5'-phosphate. Orotidine 5'-phosphate + Diphosphate <=> Orotate + 5-Phospho-alpha-D-ribose 1-diphosphate (R01870, EC 2.4.2.10). Catalysed by orotate phosphoribosyltransferase: JHW44_10810.
6) Orotidine 5'-phosphate => UMP. Orotidine 5'-phosphate <=> UMP + CO2 (R00965, EC 4.1.1.23). Catalysed by orotidine-5'-phosphate decarboxylase: pyrF (JHW44_01725).

Further reactions
Uracil => UMP. UMP + Diphosphate <=> Uracil + 5-Phospho-alpha-D-ribose 1-diphosphate (R00966, EC 2.4.2.9). Catalysed by uracil phosphoribosyltransferase: upp (JHW44_09095).
UMP => Uridine. UMP + H2O <=> Uridine + Orthophosphate (R00963, EC 3.1.3.5). Catalysed by 5'/3'-nucleotidase: surE (JHW44_10255); 5'-nucleotidase / UDP-sugar diphosphatase: JHW44_04930.
Uracil <=> Pseudouridine 5'-phosphate. Uracil + D-Ribose 5-phosphate <=> Pseudouridine 5'-phosphate + H2O (R01055, EC 4.2.1.70). Catalysed by pseudouridylate synthase: JHW44_04755.
dUMP => dUDP. ATP + dUMP <=> ADP + dUDP (R02098, EC 2.7.4.9). Catalysed by dTMP kinase: tmk.
dUMP => Deoxyuridine. dUMP + H2O <=> Deoxyuridine + Orthophosphate (R02102, EC 3.1.3.5, 3.1.3.89). Catalysed by 5'/3'-nucleotidase: surE; 5'-nucleotidase: JHW44_00735; 5'-nucleotidase / UDP-sugar diphosphatase: JHW44_04930.
Deoxyuridine => dUMP. ATP + Deoxyuridine <=> ADP + dUMP (R02099, EC 2.7.1.21). Catalysed by thymidine kinase: JHW44_06605.
Deoxyuridine <=> Uracil. Deoxyuridine + Orthophosphate <=> Uracil + 2-Deoxy-D-ribose 1-phosphate (R02484, EC 2.4.2.4). Catalysed by thymidine phosphorylase: JHW44_09110.
dTMP => Thymidine. dTMP + H2O <=> Thymidine + Orthophosphate (R01569, EC 3.1.3.5, 3.1.3.89). Catalysed by 5'/3'-nucleotidase: surE; 5'-nucleotidase: JHW44_00735; 5'-nucleotidase / UDP-sugar diphosphatase: JHW44_04930.
Thymidine => dTMP. ATP + Thymidine <=> ADP + dTMP (R01567, EC 2.7.1.21). Catalysed by thymidine kinase: JHW44_06605.
Thymidine <=> Thymine + 2-Deoxy-D-ribose 1-phosphate. Thymidine + Orthophosphate <=> Thymine + 2-Deoxy-D-ribose 1-phosphate (R01570, EC 2.4.2.4). Catalysed by thymidine phosphorylase: JHW44_09110.
dTTP => dTMP. dTTP + H2O <=> dTMP + Diphosphate (R11323, EC 3.6.1.9, 3.6.1.-). Catalysed by nucleoside triphosphate diphosphatase: mazG (JHW44_11030); nucleoside triphosphate pyrophosphatase: maf (JHW44_10580).
UTP => UMP. UTP + H2O <=> UMP + Diphosphate (R00662, EC 3.6.1.9, 3.6.1.-). Catalysed by nucleoside triphosphate diphosphatase: mazG; nucleoside triphosphate pyrophosphatase: maf.
CTP => CMP. CTP + H2O <=> CMP + Diphosphate (R00515, EC 3.6.1.9, 3.6.1.-). Catalysed by nucleoside triphosphate diphosphatase: mazG; nucleoside triphosphate pyrophosphatase: maf.
CMP => Cytidine. CMP + H2O <=> Cytidine + Orthophosphate (R00511, EC 3.1.3.5). Catalysed by 5'/3'-nucleotidase: surE; 5'-nucleotidase / UDP-sugar diphosphatase: JHW44_04930.
CMP <=> CDP. ATP + CMP <=> ADP + CDP (R00512, EC 2.7.4.25). Catalysed by CMP/dCMP kinase: JHW44_08965.
dCMP => Deoxycytidine. dCMP + H2O <=> Deoxycytidine + Orthophosphate (R01664, EC 3.1.3.5, 3.1.3.89). Catalysed by 5'/3'-nucleotidase: surE; 5'-nucleotidase: JHW44_00735; 5'-nucleotidase / UDP-sugar diphosphatase: JHW44_04930.
dCMP <=> dCDP. ATP + dCMP <=> ADP + dCDP (R01665, EC 2.7.4.25). Catalysed by CMP/dCMP kinase: JHW44_08965.
2'-Deoxy-5-hydroxymethylcytidine-5'-diphosphate => 2'-Deoxy-5-hydroxymethylcytidine-5'-triphosphate. 2'-Deoxy-5-hydroxymethylcytidine-5'-diphosphate + ATP <=> 2'-Deoxy-5-hydroxymethylcytidine-5'-triphosphate + ADP (R00139, EC 2.7.4.6). Catalysed by nucleoside-diphosphate kinase: ndk.
Deoxycytidine => Deoxyuridine. Deoxycytidine + H2O <=> Deoxyuridine + Ammonia (R02485, EC 3.5.4.5). Catalysed by cytidine deaminase: JHW44_09115.
dCTP => dUTP. dCTP + H2O <=> dUTP + Ammonia (R02325, EC 3.5.4.13). Catalysed by dCTP deaminase: JHW44_11770.
Cytidine => Uridine. Cytidine + H2O <=> Uridine + Ammonia (R01878, EC 3.5.4.5). Catalysed by cytidine deaminase: JHW44_09115.
2',3'-Cyclic UMP => 3'-UMP. 2',3'-Cyclic UMP + H2O <=> 3'-UMP (R03538, EC 3.1.4.16). Catalysed by 2',3'-cyclic-nucleotide 2'-phosphodiesterase / 3'-nucleotidase: JHW44_10015; 2',3'-cyclic-nucleotide 2'-phosphodiesterase: JHW44_06075.
3'-UMP => Uridine. 3'-UMP + H2O <=> Uridine + Orthophosphate (R01877, EC 3.1.3.6). Catalysed by 2',3'-cyclic-nucleotide 2'-phosphodiesterase / 3'-nucleotidase: JHW44_10015; 5'/3'-nucleotidase: surE.
2',3'-Cyclic CMP => 3'-CMP. 2',3'-Cyclic CMP + H2O <=> 3'-CMP (R03929, EC 3.1.4.16). Catalysed by 2',3'-cyclic-nucleotide 2'-phosphodiesterase / 3'-nucleotidase: JHW44_10015; 2',3'-cyclic-nucleotide 2'-phosphodiesterase: JHW44_06075.
3'-CMP => Cytidine. 3'-CMP + H2O <=> Cytidine + Orthophosphate (R02370, EC 3.1.3.6). Catalysed by 2',3'-cyclic-nucleotide 2'-phosphodiesterase / 3'-nucleotidase: JHW44_10015; 5'/3'-nucleotidase: surE.

Modules complete in this genome
Pyrimidine degradation, uracil => beta-alanine, thymine => 3-aminoisobutanoate (M00046)
Pyrimidine ribonucleotide biosynthesis, UMP => UDP/UTP,CDP/CTP (M00052)
Deoxyribonucleotide biosynthesis, ADP/GDP/CDP/UDP => dATP/dGTP/dCTP/dUTP (M00053)
Pyrimidine deoxyribonucleotide biosynthesis, UDP => dTTP (M00938)
